Tricarboxylic acid cycle in Maudiozyma saulgeensis

Class: Carbohydrate metabolism. Proteins placed by automatic annotation (unreviewed entries).

Sub-pathway: succinate from succinyl-CoA (ligase route)
Step 1 of 1: succinate--CoA ligase (ADP-forming) (EC 6.2.1.5). Genes: KASA_0Q08151G (A0A1X7QYB7), KASA_0H01760G (A0A1X7RAY6)
  succinate + ATP + CoA = succinyl-CoA + ADP + phosphate [RHEA:17661]

Sub-pathway: fumarate from succinate (eukaryal route)
Step 1 of 1: succinate dehydrogenase (EC 1.3.5.1). Genes: KASA_0N06424G (A0A1X7R4X1), KASA_0C00187G (A0A1X7RBG0)
  a quinone + succinate = fumarate + a quinol [RHEA:40523]
